L-leucine degradation in Mucor lusitanicus CBS 277.49

Class: Amino-acid degradation. Proteins placed by automatic annotation (unreviewed entries).

Sub-pathway: (S)-3-hydroxy-3-methylglutaryl-CoA from 3-isovaleryl-CoA
Step 2 of 3: methylcrotonoyl-CoA carboxylase (EC 6.4.1.4). Genes: MUCCIDRAFT_171024 (A0A162MST5), MUCCIDRAFT_149889 (A0A162Q305)
  3-methylbut-2-enoyl-CoA + hydrogencarbonate + ATP = 3-methyl-(2E)-glutaconyl-CoA + ADP + phosphate + H(+) [RHEA:13589]

Not placed at a step:
Member: propionyl-CoA carboxylase (EC 6.4.1.3). Genes: MUCCIDRAFT_113656 (A0A168IPQ6)
  propanoyl-CoA + hydrogencarbonate + ATP = (S)-methylmalonyl-CoA + ADP + phosphate + H(+) [RHEA:23720]
  butanoyl-CoA + hydrogencarbonate + ATP = (2S)-ethylmalonyl-CoA + ADP + phosphate + H(+) [RHEA:59520]
